Organism: Arabidopsis thaliana
Source: MapMan bin assignment (MapMan store resource 532)

Genes assigned to this bin (1):
- EMB1968 (ATPase family associated with various cellular activities (AAA))

MapMan bin: Cell division > DNA replication > elongation > DNA-tracking platform > PCNA sliding clamp loader complex > component RFC4
Identifier: 13.1.3.4.2.4
Parent bin: Cell division > DNA replication > elongation > DNA-tracking platform > PCNA sliding clamp loader complex
